Protein export - Pseudomonas rhizosphaerae
KEGG pathway prh03060
Organism: Pseudomonas rhizosphaerae (Prokaryotes > Bacteria > other Gammaproteobacteria > Pseudomonas)
The steps and any description are KEGG's general ones. This genome's genes are matched to them by orthology.
Class: Genetic Information Processing > Folding, sorting and degradation

The protein export is the active transport of proteins from the cytoplasm to the exterior of the cell, or to the periplasmic compartment in Gram-negative bacteria. The sec dependent pathway is the general protein export system that transports newly synthesized proteins into or across the cell membrane. The translocation channel is formed from a conserved trimeric membrane protein complex, called the Sec61/SecY complex. The twin-arginine translocation (Tat) pathway is another protein transport system that transports folded proteins in bacteria, archaea, and chloroplasts. Many Tat systems comprise three functionally different membrane proteins, TatA, TatB, and TatC, but TatA and TatE seem to have overlapping functions, with TatA having by far the more important role.

Genes
- secY (LT40_18770): preprotein translocase subunit SecY [K03076]
- LT40_18605: preprotein translocase subunit SecE [K03073]
- LT40_13160: preprotein translocase subunit SecG [K03075]
- secD (LT40_03450): preprotein translocase subunit SecD [K03072]
- LT40_03455: preprotein translocase subunit SecF [K03074]
- LT40_03445: preprotein translocase subunit YajC [K03210]
- LT40_16330: membrane protein insertase [K03217]
- secA (LT40_04140): preprotein translocase subunit SecA [K03070; EC 7.4.2.8]
- LT40_14740: preprotein translocase subunit SecB [K03071]
- LT40_20680: RNA-binding protein [K03106; EC 3.6.5.4]
- LT40_14940: cell division protein FtsY [K03110]
- tatA (LT40_14585): preprotein translocase subunit SecA [K03116]
- LT40_14590: hypothetical protein [K03117]
- LT40_14595: twin-arginine protein translocation system subunit TatC [K03118]
- LT40_04675: signal peptidase [K03100; EC 3.4.21.89]
- LT40_19775: peptidase A8 [K03101; EC 3.4.23.36]
